L-histidine biosynthesis in Paraburkholderia steynii

Class: Amino-acid biosynthesis. Proteins placed by automatic annotation (unreviewed entries).

Sub-pathway: L-histidine from 5-phospho-alpha-D-ribose 1-diphosphate
Step 1 of 9: ATP phosphoribosyltransferase (EC 2.4.2.17). Genes: hisG (BZM27_17375, A0A4R0XBF7), hisG (SAMN04487926_12676, A0A7Z7FKF6)
  1-(5-phospho-beta-D-ribosyl)-ATP + diphosphate = 5-phospho-alpha-D-ribose 1-diphosphate + ATP [RHEA:18473]
Step 2 of 9: phosphoribosyl-ATP diphosphatase (EC 3.6.1.31). Genes: hisE (BZM27_17420, A0A4R0XEW0), hisE (SAMN04487926_12667, A0A7Z7BDG8)
  1-(5-phospho-beta-D-ribosyl)-ATP + H2O = 1-(5-phospho-beta-D-ribosyl)-5'-AMP + diphosphate + H(+) [RHEA:22828]
Step 3 of 9: phosphoribosyl-AMP cyclohydrolase (EC 3.5.4.19); phosphoribosyl-ATP diphosphatase (EC 3.6.1.31). Genes: hisI (BZM27_17415, A0A4R0XMM7)
  1-(5-phospho-beta-D-ribosyl)-5'-AMP + H2O = 1-(5-phospho-beta-D-ribosyl)-5-[(5-phospho-beta-D-ribosylamino)methylideneamino]imidazole-4-carboxamide [RHEA:20049]
  1-(5-phospho-beta-D-ribosyl)-ATP + H2O = 1-(5-phospho-beta-D-ribosyl)-5'-AMP + diphosphate + H(+) [RHEA:22828]
Step 4 of 9: 1-(5-phosphoribosyl)-5-[(5-phosphoribosylamino)methylideneamino]imidazole-4-carboxamide isomerase (EC 5.3.1.16). Genes: hisA (BZM27_17405, A0A4R0XKG5)
  1-(5-phospho-beta-D-ribosyl)-5-[(5-phospho-beta-D-ribosylamino)methylideneamino]imidazole-4-carboxamide = 5-[(5-phospho-1-deoxy-D-ribulos-1-ylimino)methylamino]-1-(5-phospho-beta-D-ribosyl)imidazole-4-carboxamide [RHEA:15469]
Step 5 of 9: imidazole glycerol-phosphate synthase (EC 4.3.2.10). Genes: hisF (BZM27_17410, A0A4R0XIA8)
  5-[(5-phospho-1-deoxy-D-ribulos-1-ylimino)methylamino]-1-(5-phospho-beta-D-ribosyl)imidazole-4-carboxamide + L-glutamine = D-erythro-1-(imidazol-4-yl)glycerol 3-phosphate + 5-amino-1-(5-phospho-beta-D-ribosyl)imidazole-4-carboxamide + L-glutamate + H(+) [RHEA:24793]
Step 5 of 9: imidazole glycerol-phosphate synthase (EC 4.3.2.10); glutaminase (EC 3.5.1.2). Genes: hisH (BZM27_17400, A0A4V6N9G7), hisH (SAMN04487926_12671, A0A7Z7BDG9)
  5-[(5-phospho-1-deoxy-D-ribulos-1-ylimino)methylamino]-1-(5-phospho-beta-D-ribosyl)imidazole-4-carboxamide + L-glutamine = D-erythro-1-(imidazol-4-yl)glycerol 3-phosphate + 5-amino-1-(5-phospho-beta-D-ribosyl)imidazole-4-carboxamide + L-glutamate + H(+) [RHEA:24793]
  L-glutamine + H2O = L-glutamate + NH4(+) [RHEA:15889]
Step 6 of 9: imidazoleglycerol-phosphate dehydratase (EC 4.2.1.19). Genes: hisB (BZM27_17390, A0A4R0XBF8), hisB (SAMN04487926_12673, A0A7Z7BDH1)
  D-erythro-1-(imidazol-4-yl)glycerol 3-phosphate = 3-(imidazol-4-yl)-2-oxopropyl phosphate + H2O [RHEA:11040]
Step 7 of 9: histidinol-phosphate transaminase (EC 2.6.1.9). Genes: hisC (BZM27_17385, A0A4R0XFT6), hisC (BZM27_03185, A0A4R0XK36), hisC (SAMN04487926_101672, A0A7Z7B2K4), hisC (SAMN04487926_10583, A0A7Z7B410), hisC (SAMN04487926_12674, A0A7Z7FKI0)
  L-histidinol phosphate + 2-oxoglutarate = 3-(imidazol-4-yl)-2-oxopropyl phosphate + L-glutamate [RHEA:23744]
Step 9 of 9: histidinol dehydrogenase (EC 1.1.1.23). Genes: hisD (BZM27_17380, A0A4R0XBX4), hisD (SAMN04487926_12675, A0A7Z7FKJ9)
  L-histidinol + 2 NAD(+) + H2O = L-histidine + 2 NADH + 3 H(+) [RHEA:20641]

Not placed at a step:
Other members. Genes: hisZ (SAMN04487926_101237, A0A7Z7AZV4), hisF (SAMN04487926_12669, A0A7Z7BDH0), hisA (SAMN04487926_12670, A0A7Z7BDH3), hisI (SAMN04487926_12668, A0A7Z7BEE0)
